Organism: Actinacidiphila paucisporea. Proteins placed by automatic annotation (unreviewed entries).

Sub-pathway: L-glutamate 5-semialdehyde from L-glutamate
Step 1 of 2: glutamate 5-kinase (EC 2.7.2.11). Genes: proB (SAMN05216499_102289, A0A1M6X2H8)
  L-glutamate + ATP = L-glutamyl 5-phosphate + ADP [RHEA:14877]
Step 2 of 2: glutamate-5-semialdehyde dehydrogenase (EC 1.2.1.41). Genes: proA (SAMN05216499_102291, A0A1M6X336)
  L-glutamate 5-semialdehyde + phosphate + NADP(+) = L-glutamyl 5-phosphate + NADPH + H(+) [RHEA:19541]

Sub-pathway: L-proline from L-glutamate 5-semialdehyde
Step 1 of 1: pyrroline-5-carboxylate reductase (EC 1.5.1.2). Genes: proC (SAMN05216499_123126, A0A1M7PIG2)
  L-proline + NAD(+) = (S)-1-pyrroline-5-carboxylate + NADH + 2 H(+) [RHEA:14105]
  L-proline + NADP(+) = (S)-1-pyrroline-5-carboxylate + NADPH + 2 H(+) [RHEA:14109]

Not placed at a step:
Other members. Genes: SAMN05216499_101248 (A0A1M6U561)

Pathway: L-proline biosynthesis (amino-acid biosynthesis) in Actinacidiphila paucisporea.
